Cell cycle organisation > cytokinesis > endoplasmic reticulum (ER) reorganisation
Setaria italica, MapMan bin assignment (PLAZA 5.0)

Identifier: 13.4.5
Parent bin: Cell cycle organisation > cytokinesis
Child terms with annotated genes: Cell cycle organisation > cytokinesis > endoplasmic reticulum (ER) reorganisation > ER-associated protein (Reticulon) (16); Cell cycle organisation > cytokinesis > endoplasmic reticulum (ER) reorganisation > ER tubulae formation factor (RHD3/RL) (4); Cell cycle organisation > cytokinesis > endoplasmic reticulum (ER) reorganisation > regulatory E3 ubiquitin protein ligase (LUNAPARK) (5); Cell cycle organisation > cytokinesis > endoplasmic reticulum (ER) reorganisation > ER body formation factor (NAIP) (4)

Cell cycle organisation > cytokinesis > endoplasmic reticulum (ER) reorganisation > ER-associated protein (Reticulon) (16):
Seita.5G013200, Seita.3G171600, Seita.3G290600, Seita.5G383400, Seita.1G009200, Seita.9G067600, Seita.3G157600, Seita.9G412400, Seita.3G117700, Seita.4G162900, Seita.5G095900, Seita.3G032500, Seita.5G309800, Seita.2G029000, Seita.5G279000, Seita.7G086000

Cell cycle organisation > cytokinesis > endoplasmic reticulum (ER) reorganisation > ER tubulae formation factor (RHD3/RL) (4):
Seita.1G038200, Seita.1G164100, Seita.3G381700, Seita.8G163600

Cell cycle organisation > cytokinesis > endoplasmic reticulum (ER) reorganisation > regulatory E3 ubiquitin protein ligase (LUNAPARK) (5):
- Seita.1G242500
- Seita.1G377700
- Seita.1G377800
- Seita.3G019200
- Seita.7G171200

Cell cycle organisation > cytokinesis > endoplasmic reticulum (ER) reorganisation > ER body formation factor (NAIP) (4):
- Seita.7G237100
- Seita.5G331900
- Seita.3G247100
- Seita.9G149200
